Organism: Actinobacillus indolicus. Proteins placed by automatic annotation (unreviewed entries).

Sub-pathway: dUMP from dCTP (dUTP route)
Step 1 of 2: dCTP deaminase (EC 3.5.4.13). Genes: dcd (EXH44_10530, A0A4P7CLZ9)
  dCTP + H2O + H(+) = dUTP + NH4(+) [RHEA:22680]
Step 2 of 2: dUTP diphosphatase (EC 3.6.1.23). Genes: dut (EXH44_06570, A0A4P7CK43)
  dUTP + H2O = dUMP + diphosphate + H(+) [RHEA:10248]

Pathway: dUMP biosynthesis (pyrimidine metabolism) in Actinobacillus indolicus.
